1,6-anhydro-N-acetylmuramate degradation in Aquamicrobium defluvii

Class: Amino-sugar metabolism. Proteins placed by automatic annotation (unreviewed entries).

Member: anhydro-N-acetylmuramic acid kinase (EC 2.7.1.170). Genes: anmK (DES43_11374, A0A011TBS8)
  1,6-anhydro-N-acetyl-beta-muramate + ATP + H2O = N-acetyl-D-muramate 6-phosphate + ADP + H(+) [RHEA:24952]
